Glycine biosynthesis in Yimella lutea

Class: Amino-acid biosynthesis. Proteins placed by automatic annotation (unreviewed entries).

Sub-pathway: glycine from L-serine
Step 1 of 1: glycine hydroxymethyltransferase (EC 2.1.2.1). Genes: glyA (FB459_1348, A0A542EF03)
  (6R)-5,10-methylene-5,6,7,8-tetrahydrofolate + glycine + H2O = (6S)-5,6,7,8-tetrahydrofolate + L-serine [RHEA:15481]
